# Tryptophan metabolism - Jeotgalibaca arthritidis
KEGG pathway jar00380
Organism: Jeotgalibaca arthritidis (Prokaryotes > Bacteria > Bacilli > Jeotgalibaca)
The steps and any description are KEGG's general ones. This genome's genes are matched to them by orthology.
Class: Metabolism > Amino acid metabolism

Reactions:
* Serotonin => N-Acetylserotonin. Acetyl-CoA + Serotonin <=> CoA + N-Acetylserotonin (R02911, EC 2.3.1.87). Catalysed by aralkylamine N-acetyltransferase: G7057_02175.
* (Indol-3-yl)acetamide => Indole-3-acetate. (Indol-3-yl)acetamide + H2O <=> Indole-3-acetate + Ammonia (R03096, EC 3.5.1.4). Catalysed by amidase: G7057_01950.
* 2-Oxoadipate => Glutaryl-CoA. 2-Oxoadipate + CoA + NAD+ <=> Glutaryl-CoA + CO2 + NADH + H+ (R01933, EC 1.2.1.-). Catalysed by dihydrolipoyl dehydrogenase: lpdA (G7057_09700).
* Acetoacetyl-CoA => Acetyl-CoA. 2 Acetyl-CoA <=> CoA + Acetoacetyl-CoA (R00238, EC 2.3.1.9). Catalysed by acetyl-CoA C-acetyltransferase: G7057_01855, G7057_08230.
